N(7)-methylguanine-tRNA biosynthesis in Arthrobacter cupressi

Class: tRNA modification. Proteins placed by automatic annotation (unreviewed entries).

Member: tRNA (guanine(46)-N(7))-methyltransferase (EC 2.1.1.33). Genes: trmB (SAMN05216555_1025, A0A1G8JR17)
  guanosine(46) in tRNA + S-adenosyl-L-methionine = N(7)-methylguanosine(46) in tRNA + S-adenosyl-L-homocysteine [RHEA:42708]
